A KEGG organism pathway
Organism: Populus trichocarpa (black cottonwood) (Eukaryotes > Plants > Eudicots > Willow family)
Derived from the reference map by orthology, which does not show that the pathway is active here.

Reaction sequence 1:
1. 1D-myo-Inositol 1,3,4-trisphosphate => 1D-myo-Inositol 1,3,4,6-tetrakisphosphate. ATP + 1D-myo-Inositol 1,3,4-trisphosphate <=> ADP + 1D-myo-Inositol 1,3,4,6-tetrakisphosphate (R03429, EC 2.7.1.159). Catalysed by inositol-1,3,4-trisphosphate 5/6-kinase / inositol-tetrakisphosphate 1-kinase: 18094146, 18108288, 7469654, 7489780, 7491867; inositol-1,3,4-trisphosphate 5/6-kinase: 7472542.
2. 1D-myo-Inositol 1,3,4,6-tetrakisphosphate => 1D-myo-Inositol 1,3,4,5,6-pentakisphosphate. ATP + 1D-myo-Inositol 1,3,4,6-tetrakisphosphate <=> ADP + 1D-myo-Inositol 1,3,4,5,6-pentakisphosphate (R03478, EC 2.7.1.140). Catalysed by inositol-polyphosphate multikinase: 7457590, 7484353.
3. 1D-myo-Inositol 1,3,4,5,6-pentakisphosphate => Phytic acid. Phytic acid + ADP <=> 1D-myo-Inositol 1,3,4,5,6-pentakisphosphate + ATP (R05202, EC 2.7.1.158). Catalysed by inositol-pentakisphosphate 2-kinase: 7454372, 7471939.

Reaction sequence 2 (genes listed for only part of it):
1. 1-Phosphatidyl-D-myo-inositol => 1-Phosphatidyl-1D-myo-inositol 4-phosphate. ATP + 1-Phosphatidyl-D-myo-inositol <=> ADP + 1-Phosphatidyl-1D-myo-inositol 4-phosphate (R03361, EC 2.7.1.67). Catalysed by phosphatidylinositol 4-kinase A: 7464043, 7469982; phosphatidylinositol 4-kinase B: 18099020, 7486088.
2. 1-Phosphatidyl-1D-myo-inositol 4-phosphate => 1-Phosphatidyl-D-myo-inositol 4,5-bisphosphate. ATP + 1-Phosphatidyl-1D-myo-inositol 4-phosphate <=> ADP + 1-Phosphatidyl-D-myo-inositol 4,5-bisphosphate (R03469, EC 2.7.1.68). Catalysed by 1-phosphatidylinositol-4-phosphate 5-kinase: 18096626, 18097778, 18100123, 7460243, 7464101, 7469129, 7473006, 7476843, 7484083, 7492747, 7495115.
3. 1-Phosphatidyl-D-myo-inositol 4,5-bisphosphate => D-myo-Inositol 1,4,5-trisphosphate. 1-Phosphatidyl-D-myo-inositol 4,5-bisphosphate + H2O <=> D-myo-Inositol 1,4,5-trisphosphate + 1,2-Diacyl-sn-glycerol (R03435, EC 3.1.4.11). Catalysed by phosphatidylinositol phospholipase C, delta: 7467994, 7468557, 7474434, 7474435, 7478527, 7494493, 7494494.
4. D-myo-Inositol 1,4,5-trisphosphate => 1D-myo-Inositol 1,3,4,5-tetrakisphosphate. Reaction R03433. No gene is listed for this step.

Further reactions:
  1D-myo-Inositol 1,3,4,5-tetrakisphosphate => 1D-myo-Inositol 1,3,4-trisphosphate. 1D-myo-Inositol 1,3,4,5-tetrakisphosphate + H2O <=> 1D-myo-Inositol 1,3,4-trisphosphate + Orthophosphate (R03430, EC 3.1.3.56). Catalysed by type I inositol polyphosphate 5-phosphatase IP5P1/2: 18094202, 7491901.
  1D-myo-Inositol 1,3,4-trisphosphate => D-myo-Inositol 3,4-bisphosphate. 1D-myo-Inositol 1,3,4-trisphosphate + H2O <=> D-myo-Inositol 3,4-bisphosphate + Orthophosphate (R03427, EC 3.1.3.57). Catalysed by 3'(2'), 5'-bisphosphate nucleotidase / inositol polyphosphate 1-phosphatase: 7479141, 7486102.
  1D-myo-Inositol 3-phosphate => myo-Inositol. 1D-myo-Inositol 3-phosphate + H2O <=> myo-Inositol + Orthophosphate (R01187, EC 3.1.3.25). Catalysed by myo-inositol-1(or 4)-monophosphatase: 112325746, 7476714; inositol-phosphate phosphatase / L-galactose 1-phosphate phosphatase: 112323239, 18106030, 7455821, 7458515; inositol-phosphate phosphatase / L-galactose 1-phosphate phosphatase / histidinol-phosphatase: 7464008.
  1-Phosphatidyl-D-myo-inositol => Inositol 1-phosphate. 1-Phosphatidyl-D-myo-inositol + H2O <=> Inositol 1-phosphate + 1,2-Diacyl-sn-glycerol (R03332, EC 3.1.4.11, 3.1.4.3). Catalysed by phospholipase C: 7463132, 7475026, 7478536, 7480121, 7484478, 7493879; phosphatidylinositol phospholipase C, delta: 7467994, 7468557, 7474434, 7474435, 7478527, 7494493, 7494494.
  Inositol 1-phosphate => myo-Inositol. Inositol 1-phosphate + H2O <=> myo-Inositol + Orthophosphate (R01185, EC 3.1.3.25). Catalysed by myo-inositol-1(or 4)-monophosphatase: 112325746, 7476714; inositol-phosphate phosphatase / L-galactose 1-phosphate phosphatase: 112323239, 18106030, 7455821, 7458515; inositol-phosphate phosphatase / L-galactose 1-phosphate phosphatase / histidinol-phosphatase: 7464008.
  3-Oxopropanoate => Acetyl-CoA. 3-Oxopropanoate + CoA + NAD+ <=> Acetyl-CoA + CO2 + NADH + H+ (R00705, EC 1.2.1.18, 1.2.1.27). Catalysed by malonate-semialdehyde dehydrogenase (acetylating) / methylmalonate-semialdehyde dehydrogenase: 127904916, 7476430, 7478777, 7478778, 7487827.
  3-Oxopropanoate => Acetyl-CoA. 3-Oxopropanoate + CoA + NADP+ <=> Acetyl-CoA + CO2 + NADPH + H+ (R00706, EC 1.2.1.18). Catalysed by malonate-semialdehyde dehydrogenase (acetylating) / methylmalonate-semialdehyde dehydrogenase: 127904916, 7476430, 7478777, 7478778, 7487827.
  Glycerone phosphate => D-Glyceraldehyde 3-phosphate. D-Glyceraldehyde 3-phosphate <=> Glycerone phosphate (R01015, EC 5.3.1.1). Catalysed by triosephosphate isomerase (TIM): 7453631, 7458145, 7465110, 7487962, 7488116, 7494267.
  myo-Inositol => D-Glucuronate. myo-Inositol + Oxygen <=> D-Glucuronate + H2O (R01184, EC 1.13.99.1). Catalysed by inositol oxygenase: 18107349, 18107663, 7471467.
  myo-Inositol => 1-Phosphatidyl-D-myo-inositol. CDP-diacylglycerol + myo-Inositol <=> CMP + 1-Phosphatidyl-D-myo-inositol (R01802, EC 2.7.8.11). Catalysed by CDP-diacylglycerol--inositol 3-phosphatidyltransferase: 18102164, 7470406.
  1-Phosphatidyl-D-myo-inositol => 1-Phosphatidyl-1D-myo-inositol 3-phosphate. ATP + 1-Phosphatidyl-D-myo-inositol <=> ADP + 1-Phosphatidyl-1D-myo-inositol 3-phosphate (R03362, EC 2.7.1.137). Catalysed by phosphatidylinositol 3-kinase: 7484773.
  1-Phosphatidyl-1D-myo-inositol 3-phosphate => 1-Phosphatidyl-D-myo-inositol. 1-Phosphatidyl-1D-myo-inositol 3-phosphate + H2O <=> 1-Phosphatidyl-D-myo-inositol + Orthophosphate (R03363, EC 3.1.3.67). Catalysed by phosphatidylinositol-3,4,5-trisphosphate 3-phosphatase and dual-specificity protein phosphatase PTEN: 7462591, 7467872, 7490054, 7492057.
  Phosphatidylinositol-3,4,5-trisphosphate => 1-Phosphatidyl-D-myo-inositol 4,5-bisphosphate. Phosphatidylinositol-3,4,5-trisphosphate + H2O <=> 1-Phosphatidyl-D-myo-inositol 4,5-bisphosphate + Orthophosphate (R04513, EC 3.1.3.67). Catalysed by phosphatidylinositol-3,4,5-trisphosphate 3-phosphatase and dual-specificity protein phosphatase PTEN: 7462591, 7467872, 7490054, 7492057.
  1-Phosphatidyl-1D-myo-inositol 3-phosphate => 1-Phosphatidyl-1D-myo-inositol 3,5-bisphosphate. ATP + 1-Phosphatidyl-1D-myo-inositol 3-phosphate <=> ADP + 1-Phosphatidyl-1D-myo-inositol 3,5-bisphosphate (R05802, EC 2.7.1.150). Catalysed by 1-phosphatidylinositol-3-phosphate 5-kinase: 18094677, 18104493, 7461953, 7467444, 7475536, 7482879.
  1-Phosphatidyl-1D-myo-inositol 3,5-bisphosphate => 1-Phosphatidyl-1D-myo-inositol 5-phosphate. 1-Phosphatidyl-1D-myo-inositol 3,5-bisphosphate + H2O <=> 1-Phosphatidyl-1D-myo-inositol 5-phosphate + Orthophosphate (R10928, EC 3.1.3.95). Catalysed by myotubularin-related protein 1/2: 18101319, 7468469.
  1-Phosphatidyl-1D-myo-inositol 3,5-bisphosphate => 1-Phosphatidyl-1D-myo-inositol 3-phosphate. 1-Phosphatidyl-1D-myo-inositol 3,5-bisphosphate + H2O <=> 1-Phosphatidyl-1D-myo-inositol 3-phosphate + Orthophosphate (R12124, EC 3.1.3.-). Catalysed by phosphatidylinositol 3,5-bisphosphate 5-phosphatase: 18094684, 18104410, 7461950.
  1-Phosphatidyl-1D-myo-inositol 4-phosphate => 1-Phosphatidyl-D-myo-inositol. 1-Phosphatidyl-1D-myo-inositol 4-phosphate + H2O <=> 1-Phosphatidyl-D-myo-inositol + Orthophosphate (R11680, EC 3.1.3.-). Catalysed by phosphatidylinositol 4-phosphatase: 7466082, 7492124.
  myo-Inositol => 1D-myo-Inositol 3-phosphate. ATP + myo-Inositol <=> ADP + 1D-myo-Inositol 3-phosphate (R07279, EC 2.7.1.64). Catalysed by 1D-myo-inositol 3-kinase: 7468561, 7478531.
  D-myo-Inositol 1,4,5-trisphosphate => 1D-myo-Inositol 1,4-bisphosphate. D-myo-Inositol 1,4,5-trisphosphate + H2O <=> 1D-myo-Inositol 1,4-bisphosphate + Orthophosphate (R03394, EC 3.1.3.56). Catalysed by type I inositol polyphosphate 5-phosphatase IP5P1/2: 18094202, 7491901.
  1D-myo-Inositol 1,4-bisphosphate => myo-Inositol 4-phosphate. 1D-myo-Inositol 1,4-bisphosphate + H2O <=> myo-Inositol 4-phosphate + Orthophosphate (R03393, EC 3.1.3.57). Catalysed by 3'(2'), 5'-bisphosphate nucleotidase / inositol polyphosphate 1-phosphatase: 7479141, 7486102.
  myo-Inositol 4-phosphate => myo-Inositol. myo-Inositol 4-phosphate + H2O <=> myo-Inositol + Orthophosphate (R01186, EC 3.1.3.25). Catalysed by myo-inositol-1(or 4)-monophosphatase: 112325746, 7476714; inositol-phosphate phosphatase / L-galactose 1-phosphate phosphatase: 112323239, 18106030, 7455821, 7458515; inositol-phosphate phosphatase / L-galactose 1-phosphate phosphatase / histidinol-phosphatase: 7464008.
  D-myo-Inositol 1,4,5-trisphosphate => 1D-myo-Inositol 1,4,5,6-tetrakisphosphate. ATP + D-myo-Inositol 1,4,5-trisphosphate <=> ADP + 1D-myo-Inositol 1,4,5,6-tetrakisphosphate (R05800, EC 2.7.1.151). Catalysed by inositol-polyphosphate multikinase: 7457590, 7484353.
  1D-myo-Inositol 1,4,5,6-tetrakisphosphate => 1D-myo-Inositol 1,3,4,5,6-pentakisphosphate. ATP + 1D-myo-Inositol 1,4,5,6-tetrakisphosphate <=> ADP + 1D-myo-Inositol 1,3,4,5,6-pentakisphosphate (R05801, EC 2.7.1.151). Catalysed by inositol-polyphosphate multikinase: 7457590, 7484353.
  1D-myo-Inositol 1,3,4,5-tetrakisphosphate => D-myo-Inositol 1,4,5-trisphosphate. 1D-myo-Inositol 1,3,4,5-tetrakisphosphate + H2O <=> D-myo-Inositol 1,4,5-trisphosphate + Orthophosphate (R03434, EC 3.1.3.62). Catalysed by multiple inositol-polyphosphate phosphatase / 2,3-bisphosphoglycerate 3-phosphatase: 7462092, 7464624.
  1D-myo-Inositol 1,3,4-trisphosphate => 1D-myo-Inositol 1,3,4,5-tetrakisphosphate. ATP + 1D-myo-Inositol 1,3,4-trisphosphate <=> ADP + 1D-myo-Inositol 1,3,4,5-tetrakisphosphate (R03428, EC 2.7.1.159). Catalysed by inositol-1,3,4-trisphosphate 5/6-kinase / inositol-tetrakisphosphate 1-kinase: 18094146, 18108288, 7469654, 7489780, 7491867; inositol-1,3,4-trisphosphate 5/6-kinase: 7472542.
  Phytic acid => 1-Diphosinositol pentakisphosphate. ATP + Phytic acid <=> ADP + 1-Diphosinositol pentakisphosphate (R05799, EC 2.7.4.24). Catalysed by inositol-hexakisphosphate/diphosphoinositol-pentakisphosphate 1-kinase: 7472565, 7482442.
  5-PP-InsP5 => 1D-myo-Inositol 1,5-bis(diphosphate) 2,3,4,6-tetrakisphosphate. ATP + 5-PP-InsP5 <=> ADP + 1D-myo-Inositol 1,5-bis(diphosphate) 2,3,4,6-tetrakisphosphate (R08964, EC 2.7.4.24). Catalysed by inositol-hexakisphosphate/diphosphoinositol-pentakisphosphate 1-kinase: 7472565, 7482442.
  1D-myo-Inositol 3,4,5,6-tetrakisphosphate <=> 1D-myo-Inositol 1,3,4,5,6-pentakisphosphate. ATP + 1D-myo-Inositol 3,4,5,6-tetrakisphosphate <=> ADP + 1D-myo-Inositol 1,3,4,5,6-pentakisphosphate (R03479, EC 2.7.1.134). Catalysed by inositol-1,3,4-trisphosphate 5/6-kinase / inositol-tetrakisphosphate 1-kinase: 18094146, 18108288, 7469654, 7489780, 7491867.
  D-Glucose 6-phosphate <=> 1D-myo-Inositol 3-phosphate (R07324, EC 5.5.1.4). Catalysed by myo-inositol-1-phosphate synthase: 7456922, 7477098.

Name of this pathway: Inositol phosphate metabolism - Populus trichocarpa (black cottonwood)
KEGG pathway pop00562
Class: Metabolism > Carbohydrate metabolism

Modules complete in this genome:
  Inositol phosphate metabolism, Ins(1,3,4)P3 => phytate (M00132)
  UDP-GlcA biosynthesis, myo-inositol => GlcA => UDP-GlcA (M00994)
